Alpha-ribazole biosynthesis in Acidothermus cellulolyticus 11B

Class: Nucleoside biosynthesis. Proteins placed by automatic annotation (unreviewed entries).

Sub-pathway: alpha-ribazole from 5,6-dimethylbenzimidazole
Step 1 of 2: nicotinate-nucleotide--dimethylbenzimidazole phosphoribosyltransferase (EC 2.4.2.21). Genes: cobT (Acel_0940, A0LTF3)
  5,6-dimethylbenzimidazole + nicotinate beta-D-ribonucleotide = alpha-ribazole 5'-phosphate + nicotinate + H(+) [RHEA:11196]
